Organism: Escherichia coli O139:H28 str. E24377A. Proteins placed by automatic annotation (unreviewed entries).

Member: phosphogluconate dehydratase (EC 4.2.1.12). Genes: edd (EcE24377A_2081, A7ZMX5)
  6-phospho-D-gluconate = 2-dehydro-3-deoxy-6-phospho-D-gluconate + H2O [RHEA:17277]

Pathway: Entner-Doudoroff pathway (carbohydrate metabolism) in Escherichia coli O139:H28 str. E24377A.
